A KEGG organism pathway
Organism: Haloferax gibbonsii (Prokaryotes > Archaea > Methanobacteriota > Haloferax)
Genes are placed on KEGG's reference pathway by orthology. The organism may not use every step.
Only part of this genome's gene assignments is listed here.

Reactions:
5-Aminopentanoate <=> 5-Oxopentanoate. 5-Aminopentanoate + 2-Oxoglutarate <=> 5-Oxopentanoate + L-Glutamate (R02274, EC 2.6.1.48). Catalysed by 4-aminobutyrate aminotransferase / (S)-3-amino-2-methylpropionate transaminase / 5-aminovalerate transaminase: ABY42_15805.
5-Oxopentanoate <=> Glutarate. 5-Oxopentanoate + NAD+ + H2O <=> Glutarate + NADH + H+ (R02401, EC 1.2.1.20). Catalysed by succinate-semialdehyde dehydrogenase / glutarate-semialdehyde dehydrogenase: ABY42_15800.
Glutaryl-CoA => Crotonoyl-CoA. Glutaryl-CoA + Electron-transferring flavoprotein <=> Crotonoyl-CoA + Reduced electron-transferring flavoprotein + CO2 (R02488, EC 1.3.8.6). Catalysed by glutaryl-CoA dehydrogenase: ABY42_00995.
Acetoacetyl-CoA => Acetyl-CoA. 2 Acetyl-CoA <=> CoA + Acetoacetyl-CoA (R00238, EC 2.3.1.9). Catalysed by acetyl-CoA C-acetyltransferase: ABY42_04005, ABY42_04960, ABY42_17430.
Enzyme N6-(dihydrolipoyl)lysine => Enzyme N6-(lipoyl)lysine. Enzyme N6-(dihydrolipoyl)lysine + NAD+ <=> Enzyme N6-(lipoyl)lysine + NADH + H+ (R07618, EC 1.8.1.4). Catalysed by dihydrolipoyl dehydrogenase: ABY42_14755.
4-Trimethylammoniobutanal => 4-Trimethylammoniobutanoate. 4-Trimethylammoniobutanal + NAD+ + H2O <=> 4-Trimethylammoniobutanoate + NADH + H+ (R03283, EC 1.2.1.3). Catalysed by aldehyde dehydrogenase (NAD+): ABY42_05815, ABY42_16215, ABY42_16225, ABY42_17375.

The pathway described above: Lysine degradation - Haloferax gibbonsii
KEGG pathway hgi00310
Class: Metabolism > Amino acid metabolism
